Organism: Linum usitatissimum
Source: PlantRegMap

Targets with a motif in a conserved element (1719):
Lus10005707.g, Lus10013608.g, Lus10017096.g, Lus10020053.g, Lus10020333.g, Lus10034199.g, Lus10021401.g, Lus10030120.g, Lus10019242.g, Lus10034695.g, Lus10039263.g, Lus10037901.g, Lus10031321.g, Lus10021861.g, Lus10018451.g, Lus10031563.g, Lus10024097.g, Lus10040898.g, Lus10031959.g, Lus10001952.g, Lus10023206.g, Lus10027114.g, Lus10005276.g, Lus10040658.g, Lus10012221.g,
Lus10013089.g, Lus10034652.g, Lus10015004.g, Lus10020474.g, Lus10000940.g, Lus10026774.g, Lus10030088.g, Lus10036831.g, Lus10005503.g, Lus10037643.g, Lus10030130.g, Lus10033926.g, Lus10005365.g, Lus10018592.g, Lus10016419.g, Lus10033886.g, Lus10005816.g, Lus10009878.g, Lus10042557.g, Lus10005419.g, Lus10014296.g, Lus10016980.g, Lus10038679.g, Lus10008141.g, Lus10023519.g,
Lus10041673.g, Lus10017187.g, Lus10017324.g, Lus10038389.g, Lus10030759.g, Lus10013519.g, Lus10026510.g, Lus10021665.g, Lus10030098.g, Lus10036815.g, Lus10040386.g, Lus10015058.g, Lus10022097.g, Lus10031885.g, Lus10022765.g, Lus10035284.g, Lus10000813.g, Lus10008278.g, Lus10025338.g, Lus10014981.g, Lus10002876.g, Lus10023703.g, Lus10035675.g, Lus10003540.g, Lus10017776.g,
Lus10037710.g, Lus10026017.g, Lus10010447.g, Lus10037638.g, Lus10019376.g, Lus10012387.g, Lus10026222.g, Lus10017567.g, Lus10014309.g, Lus10034514.g, Lus10014325.g, Lus10006395.g, Lus10019451.g, Lus10014464.g, Lus10012814.g, Lus10029886.g, Lus10035807.g, Lus10000344.g, Lus10031257.g, Lus10021191.g, Lus10018307.g, Lus10039203.g, Lus10016463.g, Lus10008959.g, Lus10042354.g,
Lus10036882.g, Lus10013955.g, Lus10032682.g, Lus10003605.g, Lus10013940.g, Lus10025518.g, Lus10031256.g, Lus10015999.g, Lus10022788.g, Lus10002321.g, Lus10027998.g, Lus10034257.g, Lus10029114.g, Lus10002610.g, Lus10003373.g, Lus10015667.g, Lus10018865.g, Lus10031681.g, Lus10007850.g, Lus10041612.g, Lus10027533.g, Lus10019034.g, Lus10042621.g, Lus10035310.g, Lus10027441.g,
Lus10025228.g, Lus10002246.g, Lus10022289.g, Lus10036996.g, Lus10020829.g, Lus10006466.g, Lus10022869.g, Lus10026504.g, Lus10021396.g, Lus10008853.g, Lus10039173.g, Lus10015187.g, Lus10023515.g, Lus10010238.g, Lus10016575.g, Lus10026159.g, Lus10024310.g, Lus10011800.g, Lus10042873.g, Lus10013762.g, Lus10015362.g, Lus10003194.g, Lus10032780.g, Lus10032871.g, Lus10032753.g,
Lus10039985.g, Lus10021631.g, Lus10041556.g, Lus10008939.g, Lus10031530.g, Lus10042672.g, Lus10006349.g, Lus10010150.g, Lus10008305.g, Lus10040799.g, Lus10029163.g, Lus10033754.g, Lus10003895.g, Lus10037698.g, Lus10001503.g, Lus10029240.g, Lus10004332.g, Lus10036476.g, Lus10028661.g, Lus10019945.g, Lus10013899.g, Lus10008965.g, Lus10038977.g, Lus10023213.g, Lus10040626.g,
Lus10026097.g, Lus10007679.g, Lus10009190.g, Lus10023702.g, Lus10027886.g, Lus10034798.g, Lus10034982.g, Lus10017966.g, Lus10029340.g, Lus10034658.g, Lus10026036.g, Lus10004221.g, Lus10011824.g, Lus10022976.g, Lus10003675.g, Lus10015441.g, Lus10027067.g, Lus10042797.g, Lus10034383.g, Lus10001625.g, Lus10038205.g, Lus10035292.g, Lus10001667.g, Lus10018902.g, Lus10009836.g,
Lus10031090.g, Lus10014216.g, Lus10021941.g, Lus10031325.g, Lus10027197.g, Lus10034113.g, Lus10019491.g, Lus10033366.g, Lus10040629.g, Lus10013152.g, Lus10039198.g, Lus10003246.g, Lus10002349.g, Lus10000822.g, Lus10030042.g, Lus10028972.g, Lus10031462.g, Lus10029243.g, Lus10029731.g, Lus10026784.g, Lus10037848.g, Lus10028589.g, Lus10011165.g, Lus10039804.g, Lus10018423.g,
Lus10001278.g, Lus10038930.g, Lus10024052.g, Lus10021769.g, Lus10041743.g, Lus10034806.g, Lus10018422.g, Lus10023658.g, Lus10003664.g, Lus10001078.g, Lus10023074.g, Lus10035449.g, Lus10003432.g, Lus10040272.g, Lus10017565.g, Lus10024416.g, Lus10016543.g, Lus10011506.g, Lus10030526.g, Lus10022942.g, Lus10031532.g, Lus10043206.g, Lus10000707.g, Lus10038890.g, Lus10035288.g,
Lus10006432.g, Lus10014319.g, Lus10026980.g, Lus10030163.g, Lus10013198.g, Lus10039189.g, Lus10005629.g, Lus10029495.g, Lus10009633.g, Lus10006095.g, Lus10029225.g, Lus10039080.g, Lus10021010.g, Lus10039770.g, Lus10022654.g, Lus10026342.g, Lus10038005.g, Lus10023298.g, Lus10025600.g, Lus10019695.g, Lus10016883.g, Lus10021304.g, Lus10037588.g, Lus10009136.g, Lus10000732.g,
Lus10020505.g, Lus10027867.g, Lus10000735.g, Lus10036682.g, Lus10037217.g, Lus10006610.g, Lus10016090.g, Lus10019244.g, Lus10004426.g, Lus10039440.g, Lus10018883.g, Lus10001492.g, Lus10018984.g, Lus10019687.g, Lus10019252.g, Lus10011406.g, Lus10043317.g, Lus10001025.g, Lus10027804.g, Lus10012051.g, Lus10020816.g, Lus10022439.g, Lus10029411.g, Lus10010361.g, Lus10010171.g,
Lus10005969.g, Lus10006521.g, Lus10020228.g, Lus10005518.g, Lus10042189.g, Lus10019943.g, Lus10030026.g, Lus10019311.g, Lus10027952.g, Lus10023719.g, Lus10013460.g, Lus10012611.g, Lus10005502.g, Lus10021416.g, Lus10028826.g, Lus10017442.g, Lus10032343.g, Lus10039721.g, Lus10020655.g, Lus10031658.g, Lus10019707.g, Lus10033573.g, Lus10040183.g, Lus10018848.g, Lus10011412.g,
Lus10026380.g, Lus10019545.g, Lus10039317.g, Lus10039722.g, Lus10023800.g, Lus10019842.g, Lus10031529.g, Lus10038511.g, Lus10033097.g, Lus10024885.g, Lus10013643.g, Lus10017322.g, Lus10011985.g, Lus10036877.g, Lus10019682.g, Lus10023466.g, Lus10007495.g, Lus10038869.g, Lus10003811.g, Lus10028516.g, Lus10030694.g, Lus10001200.g, Lus10003888.g, Lus10021307.g, Lus10016855.g,
Lus10000937.g, Lus10009951.g, Lus10005429.g, Lus10030443.g, Lus10027255.g, Lus10038830.g, Lus10035411.g, Lus10026772.g, Lus10007457.g, Lus10008079.g, Lus10018402.g, Lus10018695.g, Lus10016422.g, Lus10032157.g, Lus10036128.g, Lus10005881.g, Lus10032491.g, Lus10014830.g, Lus10035067.g, Lus10030720.g, Lus10009335.g, Lus10020321.g, Lus10031069.g, Lus10009654.g, Lus10012018.g,
Lus10036329.g, Lus10027042.g, Lus10022477.g, Lus10027778.g, Lus10007162.g, Lus10020998.g, Lus10002749.g, Lus10034263.g, Lus10028497.g, Lus10037501.g, Lus10002282.g, Lus10011178.g, Lus10043411.g, Lus10028073.g, Lus10037134.g, Lus10032728.g, Lus10015448.g, Lus10020964.g, Lus10035806.g, Lus10012114.g, Lus10027972.g, Lus10042004.g, Lus10006635.g, Lus10006233.g, Lus10025871.g,
Lus10004991.g, Lus10012534.g, Lus10030917.g, Lus10030303.g, Lus10015838.g, Lus10009842.g, Lus10025320.g, Lus10002598.g, Lus10019259.g, Lus10006460.g, Lus10015238.g, Lus10037239.g, Lus10030249.g, Lus10002843.g, Lus10009386.g, Lus10020054.g, Lus10009428.g, Lus10036879.g, Lus10030310.g, Lus10041291.g, Lus10041410.g, Lus10019901.g, Lus10012516.g, Lus10013331.g, Lus10005038.g,
Lus10040436.g, Lus10001226.g, Lus10015502.g, Lus10036776.g, Lus10028583.g, Lus10007964.g, Lus10020680.g, Lus10013835.g, Lus10018400.g, Lus10025454.g, Lus10041451.g, Lus10034223.g, Lus10011505.g, Lus10029760.g, Lus10005216.g, Lus10019902.g, Lus10035353.g, Lus10022250.g, Lus10022882.g, Lus10026064.g, Lus10020909.g, Lus10032325.g, Lus10040161.g, Lus10016681.g, Lus10037544.g,
Lus10000483.g, Lus10012071.g, Lus10008610.g, Lus10025702.g, Lus10008139.g, Lus10028062.g, Lus10042071.g, Lus10018075.g, Lus10017872.g, Lus10004400.g, Lus10018094.g, Lus10038550.g, Lus10014946.g, Lus10001093.g, Lus10032342.g, Lus10003189.g, Lus10008177.g, Lus10017879.g, Lus10011893.g, Lus10009659.g, Lus10042218.g, Lus10006844.g, Lus10042982.g, Lus10026555.g, Lus10015102.g,
Lus10038008.g, Lus10002489.g, Lus10016205.g, Lus10003311.g, Lus10038489.g, Lus10033715.g, Lus10000963.g, Lus10034083.g, Lus10024248.g, Lus10006615.g, Lus10021707.g, Lus10027734.g, Lus10002835.g, Lus10012930.g, Lus10040489.g, Lus10021284.g, Lus10030346.g, Lus10000492.g, Lus10020578.g, Lus10005357.g, Lus10026749.g, Lus10032546.g, Lus10043218.g, Lus10018247.g, Lus10008835.g,
Lus10030829.g, Lus10021354.g, Lus10029326.g, Lus10029510.g, Lus10028787.g, Lus10034655.g, Lus10043342.g, Lus10039471.g, Lus10004889.g, Lus10032391.g, Lus10010434.g, Lus10029899.g, Lus10006771.g, Lus10028582.g, Lus10040841.g, Lus10001101.g, Lus10010534.g, Lus10001818.g, Lus10030198.g, Lus10013849.g, Lus10013667.g, Lus10014962.g, Lus10039875.g, Lus10005754.g, Lus10027742.g,
Lus10035133.g, Lus10009895.g, Lus10041071.g, Lus10037591.g, Lus10006469.g, Lus10009004.g, Lus10017938.g, Lus10042681.g, Lus10030666.g, Lus10019584.g, Lus10020198.g, Lus10037164.g, Lus10018145.g, Lus10027342.g, Lus10041718.g, Lus10031769.g, Lus10015101.g, Lus10025436.g, Lus10029848.g, Lus10040092.g, Lus10013275.g, Lus10008742.g, Lus10002477.g, Lus10034378.g, Lus10031013.g,
Lus10030651.g, Lus10036839.g, Lus10014225.g, Lus10011232.g, Lus10038320.g, Lus10010872.g, Lus10022222.g, Lus10018801.g, Lus10043167.g, Lus10027965.g, Lus10032397.g, Lus10028210.g, Lus10031219.g, Lus10013074.g, Lus10018769.g, Lus10002294.g, Lus10041347.g, Lus10019444.g, Lus10026485.g, Lus10018515.g, Lus10034405.g, Lus10027863.g, Lus10026505.g, Lus10040775.g, Lus10011147.g,
Lus10000584.g, Lus10035665.g, Lus10017968.g, Lus10038831.g, Lus10005041.g, Lus10012470.g, Lus10037915.g, Lus10040498.g, Lus10027532.g, Lus10002185.g, Lus10019636.g, Lus10035338.g, Lus10021551.g, Lus10008886.g, Lus10002858.g, Lus10037818.g, Lus10027802.g, Lus10038940.g, Lus10019467.g, Lus10009416.g, Lus10004545.g, Lus10014423.g, Lus10021123.g, Lus10025967.g, Lus10043071.g,
Lus10008475.g, Lus10004102.g, Lus10041242.g, Lus10010497.g, Lus10025833.g, Lus10035318.g, Lus10019160.g, Lus10018115.g, Lus10004538.g, Lus10032277.g, Lus10029420.g, Lus10017882.g, Lus10039491.g, Lus10011343.g, Lus10030212.g, Lus10017615.g, Lus10042031.g, Lus10014002.g, Lus10041083.g, Lus10002716.g, Lus10038215.g, Lus10014239.g, Lus10007229.g, Lus10035207.g, Lus10019351.g,
Lus10020394.g, Lus10025381.g, Lus10019345.g, Lus10034554.g, Lus10002982.g, Lus10019634.g, Lus10021801.g, Lus10014305.g, Lus10001294.g, Lus10026155.g, Lus10026508.g, Lus10008628.g, Lus10018560.g, Lus10008931.g, Lus10024124.g, Lus10012808.g, Lus10025635.g, Lus10008504.g, Lus10033984.g, Lus10032039.g, Lus10029370.g, Lus10030849.g, Lus10007646.g, Lus10042722.g, Lus10010108.g,
Lus10006846.g, Lus10010707.g, Lus10014856.g, Lus10010020.g, Lus10002854.g, Lus10003051.g, Lus10017946.g, Lus10039793.g, Lus10037059.g, Lus10007715.g, Lus10018542.g, Lus10000663.g, Lus10035521.g, Lus10030186.g, Lus10032297.g, Lus10043048.g, Lus10031101.g, Lus10018535.g, Lus10001126.g, Lus10015678.g, Lus10028685.g, Lus10039599.g, Lus10011106.g, Lus10023412.g, Lus10041723.g,
Lus10025266.g, Lus10001542.g, Lus10015720.g, Lus10015575.g, Lus10024344.g, Lus10002365.g, Lus10005384.g, Lus10031458.g, Lus10037055.g, Lus10031460.g, Lus10013354.g, Lus10025692.g, Lus10028228.g, Lus10034967.g, Lus10003037.g, Lus10021740.g, Lus10031587.g, Lus10022813.g, Lus10003789.g, Lus10031573.g, Lus10000333.g, Lus10017138.g, Lus10012768.g, Lus10034578.g, Lus10012007.g,
Lus10007497.g, Lus10031826.g, Lus10022763.g, Lus10027633.g, Lus10004919.g, Lus10015228.g, Lus10007764.g, Lus10015700.g, Lus10028957.g, Lus10007743.g, Lus10022849.g, Lus10002206.g, Lus10019875.g, Lus10021196.g, Lus10032193.g, Lus10001663.g, Lus10006178.g, Lus10004502.g, Lus10038364.g, Lus10019666.g, Lus10012903.g, Lus10031771.g, Lus10002024.g, Lus10032052.g, Lus10012881.g,
Lus10038850.g, Lus10018242.g, Lus10027392.g, Lus10038503.g, Lus10003128.g, Lus10017355.g, Lus10024509.g, Lus10040038.g, Lus10027281.g, Lus10014706.g, Lus10036544.g, Lus10035653.g, Lus10013957.g, Lus10012962.g, Lus10003837.g, Lus10004604.g, Lus10001644.g, Lus10011758.g, Lus10021622.g, Lus10040418.g, Lus10017360.g, Lus10036534.g, Lus10022923.g, Lus10026567.g, Lus10002972.g,
Lus10016464.g, Lus10018678.g, Lus10015694.g, Lus10005342.g, Lus10007907.g, Lus10035960.g, Lus10039745.g, Lus10029432.g, Lus10023355.g, Lus10034026.g, Lus10009252.g, Lus10017272.g, Lus10023801.g, Lus10018007.g, Lus10023016.g, Lus10005295.g, Lus10037297.g, Lus10026319.g, Lus10013121.g, Lus10000952.g, Lus10042690.g, Lus10005756.g, Lus10031247.g, Lus10041361.g, Lus10006958.g,
Lus10011138.g, Lus10021432.g, Lus10002298.g, Lus10033528.g, Lus10027864.g, Lus10040403.g, Lus10008834.g, Lus10003570.g, Lus10030935.g, Lus10011850.g, Lus10016926.g, Lus10036453.g, Lus10005106.g, Lus10011062.g, Lus10030034.g, Lus10028135.g, Lus10037580.g, Lus10031434.g, Lus10043139.g, Lus10016721.g, Lus10009327.g, Lus10027364.g, Lus10040809.g, Lus10035369.g, Lus10040484.g,
Lus10032155.g, Lus10039791.g, Lus10042030.g, Lus10013493.g, Lus10007792.g, Lus10007220.g, Lus10028963.g, Lus10005207.g, Lus10038350.g, Lus10026001.g, Lus10035183.g, Lus10041419.g, Lus10033965.g, Lus10011379.g, Lus10042348.g, Lus10027323.g, Lus10022395.g, Lus10012109.g, Lus10021914.g, Lus10019653.g, Lus10043400.g, Lus10019937.g, Lus10012172.g, Lus10042258.g, Lus10038641.g,
Lus10001624.g, Lus10023751.g, Lus10026395.g, Lus10013825.g, Lus10032001.g, Lus10028676.g, Lus10013202.g, Lus10012974.g, Lus10008325.g, Lus10015624.g, Lus10003258.g, Lus10020217.g, Lus10012599.g, Lus10017476.g, Lus10022646.g, Lus10008817.g, Lus10010645.g, Lus10036545.g, Lus10006590.g, Lus10039398.g, Lus10014993.g, Lus10026388.g, Lus10023238.g, Lus10013717.g, Lus10037498.g,
Lus10005432.g, Lus10017965.g, Lus10004496.g, Lus10025303.g, Lus10011947.g, Lus10039363.g, Lus10035942.g, Lus10016839.g, Lus10032061.g, Lus10041856.g, Lus10014014.g, Lus10000924.g, Lus10009357.g, Lus10029191.g, Lus10004401.g, Lus10011271.g, Lus10020714.g, Lus10035512.g, Lus10001368.g, Lus10011300.g, Lus10029992.g, Lus10008740.g, Lus10013048.g, Lus10001102.g, Lus10023205.g,
Lus10017846.g, Lus10006770.g, Lus10017030.g, Lus10023307.g, Lus10010990.g, Lus10006507.g, Lus10018288.g, Lus10022633.g, Lus10009309.g, Lus10018474.g, Lus10027190.g, Lus10036675.g, Lus10008082.g, Lus10002171.g, Lus10042231.g, Lus10007953.g, Lus10033513.g, Lus10027866.g, Lus10011500.g, Lus10013358.g, Lus10000525.g, Lus10038682.g, Lus10013179.g, Lus10011621.g, Lus10041789.g,
Lus10003524.g, Lus10003743.g, Lus10023254.g, Lus10026673.g, Lus10021813.g, Lus10004796.g, Lus10024950.g, Lus10027812.g, Lus10030176.g, Lus10022356.g, Lus10030283.g, Lus10042636.g, Lus10019698.g, Lus10018183.g, Lus10039127.g, Lus10013487.g, Lus10022826.g, Lus10030883.g, Lus10037451.g, Lus10037116.g, Lus10032210.g, Lus10040049.g, Lus10028342.g, Lus10033129.g, Lus10022309.g,
Lus10030698.g, Lus10025793.g, Lus10024879.g, Lus10007919.g, Lus10011660.g, Lus10042986.g, Lus10025046.g, Lus10033509.g, Lus10034830.g, Lus10014869.g, Lus10010024.g, Lus10036801.g, Lus10009952.g, Lus10009305.g, Lus10024412.g, Lus10040853.g, Lus10019303.g, Lus10002588.g, Lus10038953.g, Lus10034719.g, Lus10021207.g, Lus10004733.g, Lus10010276.g, Lus10006069.g, Lus10016413.g,
Lus10039606.g, Lus10038446.g, Lus10002810.g, Lus10017563.g, Lus10037918.g, Lus10021427.g, Lus10036320.g, Lus10031337.g, Lus10021623.g, Lus10013006.g, Lus10030731.g, Lus10003554.g, Lus10009855.g, Lus10018893.g, Lus10019915.g, Lus10020693.g, Lus10026125.g, Lus10004814.g, Lus10013942.g, Lus10022699.g, Lus10000844.g, Lus10040508.g, Lus10009528.g, Lus10011918.g, Lus10009336.g,
Lus10028281.g, Lus10006304.g, Lus10013494.g, Lus10021783.g, Lus10024902.g, Lus10012664.g, Lus10026182.g, Lus10003036.g, Lus10006791.g, Lus10017376.g, Lus10025651.g, Lus10016420.g, Lus10021492.g, Lus10025815.g, Lus10036400.g, Lus10030241.g, Lus10011054.g, Lus10008988.g, Lus10004489.g, Lus10016086.g, Lus10017874.g, Lus10009697.g, Lus10015909.g, Lus10031888.g, Lus10020665.g,
Lus10039349.g, Lus10041214.g, Lus10031735.g, Lus10040823.g, Lus10028403.g, Lus10041478.g, Lus10027391.g, Lus10027481.g, Lus10006066.g, Lus10033574.g, Lus10025239.g, Lus10022854.g, Lus10018573.g, Lus10027379.g, Lus10043040.g, Lus10029733.g, Lus10011101.g, Lus10023182.g, Lus10025330.g, Lus10041554.g, Lus10027974.g, Lus10014698.g, Lus10022547.g, Lus10034688.g, Lus10000745.g,
Lus10014998.g, Lus10038424.g, Lus10038287.g, Lus10023899.g, Lus10005892.g, Lus10019174.g, Lus10015811.g, Lus10026313.g, Lus10028496.g, Lus10018051.g, Lus10004432.g, Lus10007901.g, Lus10009714.g, Lus10033432.g, Lus10016462.g, Lus10022676.g, Lus10016176.g, Lus10010742.g, Lus10030379.g, Lus10013353.g, Lus10009021.g, Lus10014766.g, Lus10028984.g, Lus10005141.g, Lus10037630.g,
Lus10030620.g, Lus10039758.g, Lus10014164.g, Lus10027318.g, Lus10001152.g, Lus10012976.g, Lus10036032.g, Lus10022565.g, Lus10034694.g, Lus10003536.g, Lus10038451.g, Lus10043237.g, Lus10024169.g, Lus10031350.g, Lus10011851.g, Lus10019104.g, Lus10032205.g, Lus10011373.g, Lus10043194.g, Lus10031574.g, Lus10036920.g, Lus10019903.g, Lus10022680.g, Lus10036596.g, Lus10040659.g,
Lus10025101.g, Lus10043384.g, Lus10014356.g, Lus10014037.g, Lus10039746.g, Lus10032972.g, Lus10032508.g, Lus10003480.g, Lus10037601.g, Lus10042921.g, Lus10009265.g, Lus10034173.g, Lus10005938.g, Lus10038440.g, Lus10024180.g, Lus10001517.g, Lus10004576.g, Lus10043156.g, Lus10027347.g, Lus10017041.g, Lus10023506.g, Lus10028856.g, Lus10017128.g, Lus10028909.g, Lus10030556.g,
Lus10021088.g, Lus10001580.g, Lus10030869.g, Lus10023659.g, Lus10008603.g, Lus10006843.g, Lus10007317.g, Lus10007965.g, Lus10007096.g, Lus10001847.g, Lus10007294.g, Lus10009955.g, Lus10026103.g, Lus10022253.g, Lus10034564.g, Lus10042558.g, Lus10017456.g, Lus10042214.g, Lus10043360.g, Lus10011451.g, Lus10005258.g, Lus10000500.g, Lus10016032.g, Lus10039618.g, Lus10021997.g,
Lus10008407.g, Lus10036655.g, Lus10009450.g, Lus10000853.g, Lus10002789.g, Lus10004412.g, Lus10035470.g, Lus10001657.g, Lus10035265.g, Lus10020172.g, Lus10003057.g, Lus10021242.g, Lus10025069.g, Lus10024183.g, Lus10039475.g, Lus10036974.g, Lus10026238.g, Lus10037558.g, Lus10011060.g, Lus10021159.g, Lus10008007.g, Lus10008189.g, Lus10020084.g, Lus10042536.g, Lus10042367.g,
Lus10032485.g, Lus10000499.g, Lus10018985.g, Lus10014989.g, Lus10026855.g, Lus10038498.g, Lus10028087.g, Lus10028765.g, Lus10021497.g, Lus10041267.g, Lus10036745.g, Lus10005197.g, Lus10030835.g, Lus10030349.g, Lus10005379.g, Lus10000986.g, Lus10015366.g, Lus10006798.g, Lus10033327.g, Lus10029889.g, Lus10003157.g, Lus10023485.g, Lus10038779.g, Lus10025059.g, Lus10006769.g,
Lus10010231.g, Lus10016834.g, Lus10042575.g, Lus10005458.g, Lus10028560.g, Lus10020104.g, Lus10024405.g, Lus10041767.g, Lus10024429.g, Lus10005226.g, Lus10020380.g, Lus10006100.g, Lus10012220.g, Lus10037611.g, Lus10007341.g, Lus10012113.g, Lus10028974.g, Lus10008011.g, Lus10032194.g, Lus10040678.g, Lus10024662.g, Lus10016985.g, Lus10042663.g, Lus10022399.g, Lus10003620.g,
Lus10005071.g, Lus10001837.g, Lus10002963.g, Lus10014610.g, Lus10012158.g, Lus10034104.g, Lus10012970.g, Lus10040199.g, Lus10011881.g, Lus10026894.g, Lus10038003.g, Lus10026027.g, Lus10019547.g, Lus10012216.g, Lus10010429.g, Lus10034587.g, Lus10043238.g, Lus10010404.g, Lus10033262.g, Lus10017518.g, Lus10019264.g, Lus10013540.g, Lus10026014.g, Lus10016336.g, Lus10007702.g,
Lus10002481.g, Lus10026385.g, Lus10026016.g, Lus10002513.g, Lus10021842.g, Lus10023949.g, Lus10026880.g, Lus10041601.g, Lus10028445.g, Lus10014001.g, Lus10004474.g, Lus10010195.g, Lus10032741.g, Lus10041079.g, Lus10036386.g, Lus10019208.g, Lus10013558.g, Lus10003657.g, Lus10016973.g, Lus10025479.g, Lus10042180.g, Lus10007613.g, Lus10015023.g, Lus10020289.g, Lus10029143.g,
Lus10011295.g, Lus10006506.g, Lus10010107.g, Lus10026229.g, Lus10022735.g, Lus10041651.g, Lus10009036.g, Lus10002450.g, Lus10037450.g, Lus10015153.g, Lus10007269.g, Lus10028282.g, Lus10028627.g, Lus10022263.g, Lus10033964.g, Lus10030029.g, Lus10004543.g, Lus10017971.g, Lus10036367.g, Lus10001441.g, Lus10036932.g, Lus10041855.g, Lus10014792.g, Lus10012826.g, Lus10013022.g,
Lus10004364.g, Lus10019753.g, Lus10007295.g, Lus10001671.g, Lus10032057.g, Lus10033511.g, Lus10009602.g, Lus10042572.g, Lus10016509.g, Lus10026671.g, Lus10002983.g, Lus10034668.g, Lus10027538.g, Lus10027621.g, Lus10014191.g, Lus10040663.g, Lus10043337.g, Lus10004917.g, Lus10027282.g, Lus10007955.g, Lus10016790.g, Lus10013490.g, Lus10018315.g, Lus10022798.g, Lus10034022.g,
Lus10004326.g, Lus10025688.g, Lus10001541.g, Lus10039825.g, Lus10036564.g, Lus10013565.g, Lus10007888.g, Lus10008585.g, Lus10014764.g, Lus10033117.g, Lus10016127.g, Lus10014517.g, Lus10015571.g, Lus10004065.g, Lus10033056.g, Lus10043295.g, Lus10030339.g, Lus10029246.g, Lus10008595.g, Lus10036594.g, Lus10021287.g, Lus10016177.g, Lus10026538.g, Lus10023222.g, Lus10010442.g,
Lus10022867.g, Lus10019077.g, Lus10040461.g, Lus10026658.g, Lus10031900.g, Lus10013652.g, Lus10032612.g, Lus10008907.g, Lus10002806.g, Lus10005818.g, Lus10004483.g, Lus10002281.g, Lus10026863.g, Lus10025137.g, Lus10028056.g, Lus10007633.g, Lus10034067.g, Lus10010495.g, Lus10018561.g, Lus10026437.g, Lus10033232.g, Lus10013329.g, Lus10029902.g, Lus10032170.g, Lus10016217.g,
Lus10031502.g, Lus10028699.g, Lus10036390.g, Lus10034844.g, Lus10040872.g, Lus10006587.g, Lus10037448.g, Lus10024687.g, Lus10004207.g, Lus10016570.g, Lus10030495.g, Lus10031892.g, Lus10036519.g, Lus10004158.g, Lus10005791.g, Lus10032681.g, Lus10031387.g, Lus10029244.g, Lus10017728.g, Lus10021515.g, Lus10024160.g, Lus10041593.g, Lus10024597.g, Lus10020683.g, Lus10016780.g,
Lus10034159.g, Lus10034551.g, Lus10035439.g, Lus10031422.g, Lus10026141.g, Lus10004807.g, Lus10014294.g, Lus10007915.g, Lus10039255.g, Lus10031326.g, Lus10016235.g, Lus10040162.g, Lus10039816.g, Lus10031828.g, Lus10014041.g, Lus10022951.g, Lus10016964.g, Lus10023468.g, Lus10042525.g, Lus10000964.g, Lus10016645.g, Lus10029613.g, Lus10003751.g, Lus10035686.g, Lus10032077.g,
Lus10020862.g, Lus10013286.g, Lus10010752.g, Lus10034881.g, Lus10021746.g, Lus10034606.g, Lus10030455.g, Lus10000985.g, Lus10026140.g, Lus10031884.g, Lus10039364.g, Lus10041173.g, Lus10035631.g, Lus10013350.g, Lus10004653.g, Lus10038913.g, Lus10034349.g, Lus10022723.g, Lus10040158.g, Lus10019646.g, Lus10034977.g, Lus10036529.g, Lus10017974.g, Lus10014430.g, Lus10013932.g,
Lus10021402.g, Lus10017560.g, Lus10014821.g, Lus10010627.g, Lus10043470.g, Lus10030301.g, Lus10043447.g, Lus10003885.g, Lus10019774.g, Lus10038951.g, Lus10035337.g, Lus10018679.g, Lus10013488.g, Lus10023135.g, Lus10000734.g, Lus10014178.g, Lus10004216.g, Lus10010277.g, Lus10024598.g, Lus10038882.g, Lus10001970.g, Lus10021377.g, Lus10013213.g, Lus10031561.g, Lus10007453.g,
Lus10035244.g, Lus10024204.g, Lus10008417.g, Lus10015347.g, Lus10004708.g, Lus10001822.g, Lus10009453.g, Lus10020418.g, Lus10014756.g, Lus10041962.g, Lus10015854.g, Lus10007719.g, Lus10032056.g, Lus10022597.g, Lus10012657.g, Lus10029266.g, Lus10017015.g, Lus10038255.g, Lus10013312.g, Lus10010923.g, Lus10007963.g, Lus10035205.g, Lus10011208.g, Lus10000789.g, Lus10019816.g,
Lus10008562.g, Lus10024440.g, Lus10019233.g, Lus10029283.g, Lus10007280.g, Lus10026088.g, Lus10001340.g, Lus10020069.g, Lus10031630.g, Lus10016872.g, Lus10006394.g, Lus10039298.g, Lus10004816.g, Lus10010529.g, Lus10005715.g, Lus10022814.g, Lus10007514.g, Lus10014039.g, Lus10003271.g, Lus10005034.g, Lus10007530.g, Lus10006871.g, Lus10023077.g, Lus10028320.g, Lus10004715.g,
Lus10011572.g, Lus10016426.g, Lus10035387.g, Lus10031970.g, Lus10028908.g, Lus10037371.g, Lus10024958.g, Lus10018364.g, Lus10002469.g, Lus10010813.g, Lus10015728.g, Lus10027537.g, Lus10016087.g, Lus10041308.g, Lus10006785.g, Lus10015268.g, Lus10022756.g, Lus10001760.g, Lus10007253.g, Lus10026568.g, Lus10013352.g, Lus10027381.g, Lus10019493.g, Lus10009930.g, Lus10020290.g,
Lus10026998.g, Lus10040275.g, Lus10037636.g, Lus10009440.g, Lus10034137.g, Lus10000563.g, Lus10038731.g, Lus10013413.g, Lus10041100.g, Lus10010268.g, Lus10000381.g, Lus10040783.g, Lus10028705.g, Lus10008478.g, Lus10006654.g, Lus10027899.g, Lus10036589.g, Lus10008839.g, Lus10040123.g, Lus10042509.g, Lus10018024.g, Lus10028822.g, Lus10017197.g, Lus10036953.g, Lus10026101.g,
Lus10041884.g, Lus10008238.g, Lus10025719.g, Lus10030248.g, Lus10035328.g, Lus10034426.g, Lus10043424.g, Lus10042329.g, Lus10035227.g, Lus10033957.g, Lus10001977.g, Lus10012102.g, Lus10023854.g, Lus10034396.g, Lus10021292.g, Lus10031366.g, Lus10034091.g, Lus10027133.g, Lus10010598.g, Lus10021438.g, Lus10007206.g, Lus10001557.g, Lus10027515.g, Lus10022609.g, Lus10037504.g,
Lus10000872.g, Lus10005456.g, Lus10029131.g, Lus10025605.g, Lus10038945.g, Lus10025209.g, Lus10032231.g, Lus10041384.g, Lus10031005.g, Lus10023259.g, Lus10040093.g, Lus10032262.g, Lus10022361.g, Lus10028599.g, Lus10041108.g, Lus10036331.g, Lus10027776.g, Lus10035334.g, Lus10002700.g, Lus10014996.g, Lus10034628.g, Lus10033466.g, Lus10038229.g, Lus10024773.g, Lus10037468.g,
Lus10032839.g, Lus10004099.g, Lus10000617.g, Lus10029574.g, Lus10034748.g, Lus10036967.g, Lus10024567.g, Lus10023338.g, Lus10012076.g, Lus10013153.g, Lus10026614.g, Lus10001252.g, Lus10012277.g, Lus10008763.g, Lus10036707.g, Lus10016273.g, Lus10004201.g, Lus10040030.g, Lus10009686.g, Lus10002120.g, Lus10004228.g, Lus10019699.g, Lus10018246.g, Lus10009147.g, Lus10037115.g,
Lus10036251.g, Lus10002441.g, Lus10021050.g, Lus10041633.g, Lus10000800.g, Lus10006467.g, Lus10031521.g, Lus10039630.g, Lus10029071.g, Lus10017147.g, Lus10015425.g, Lus10039278.g, Lus10030250.g, Lus10022290.g, Lus10007544.g, Lus10009551.g, Lus10021420.g, Lus10041474.g, Lus10033316.g, Lus10029368.g, Lus10005817.g, Lus10019579.g, Lus10022577.g, Lus10011590.g, Lus10012612.g,
Lus10043222.g, Lus10027979.g, Lus10016555.g, Lus10002025.g, Lus10012653.g, Lus10037399.g, Lus10002815.g, Lus10020083.g, Lus10015355.g, Lus10008089.g, Lus10013941.g, Lus10032149.g, Lus10022421.g, Lus10040726.g, Lus10005519.g, Lus10032657.g, Lus10042227.g, Lus10007854.g, Lus10017790.g, Lus10030973.g, Lus10034599.g, Lus10008663.g, Lus10018894.g, Lus10029220.g, Lus10018053.g,
Lus10017763.g, Lus10015292.g, Lus10003875.g, Lus10013856.g, Lus10003715.g, Lus10002366.g, Lus10013757.g, Lus10043294.g, Lus10008930.g, Lus10000358.g, Lus10005415.g, Lus10019973.g, Lus10027914.g, Lus10040388.g, Lus10005104.g, Lus10028578.g, Lus10009783.g, Lus10017001.g, Lus10016607.g, Lus10010352.g, Lus10020068.g, Lus10020517.g, Lus10024323.g, Lus10009873.g, Lus10005158.g,
Lus10040399.g, Lus10008505.g, Lus10011195.g, Lus10040111.g, Lus10012068.g, Lus10019194.g, Lus10008902.g, Lus10040804.g, Lus10022789.g, Lus10019030.g, Lus10033108.g, Lus10031255.g, Lus10038996.g, Lus10029194.g, Lus10036852.g, Lus10009018.g, Lus10005782.g, Lus10010837.g, Lus10042185.g

Regulon: Lus10010652.g targets
